S-adenosyl-L-methionine biosynthesis

Organism: Saccharum spontaneum
Source: WildsugarcaneCyc enzyme list, placed on PMN pathways by enzyme name (computationally predicted pathway/genome database)

Steps:
1. ATP + L-methionine + H2O => S-adenosyl-L-methionine + phosphate + diphosphate (EC 2.5.1.6; S-ADENMETSYN-RXN)
   enzyme: methionine adenosyltransferase, encoded by SSPON.03G0015040-1A, SSPON.03G0015850-1A, SSPON.03G0015850-1P, SSPON.03G0015040-2B, SSPON.03G0015850-2B, SSPON.03G0015850-2P, SSPON.03G0015850-3P, SSPON.03G0015850-3C, SSPON.03G0015040-3C, SSPON.03G0015850-4D

Genes (10): SSPON.03G0015040-1A, SSPON.03G0015850-1A, SSPON.03G0015850-1P, SSPON.03G0015040-2B, SSPON.03G0015850-2B, SSPON.03G0015850-2P, SSPON.03G0015850-3P, SSPON.03G0015850-3C, SSPON.03G0015040-3C, SSPON.03G0015850-4D

Identifier: SAM-PWY
Synonyms: S-adenosylmethionine biosynthesis
Pathway class: S-adenosyl-L-methionine Biosynthesis
Part of: L-methionine salvage cycle I (bacteria and plants); L-methionine salvage cycle II (plants)
Linked pathways: L-methionine -> L-methionine biosynthesis I
Evidence in the reference record: experimental

Summary (from the reference record of this pathway):
The biosynthesis of S-adenosylmethionine (SAM), an important methyl donor, is from methionine. The condensation of methionine and ATP results in a positively charged and thus active sulfonium ion in SAM, and consequently the bounded methyl group can be easily transferred to methyl acceptors.
